Organism: Aquilegia oxysepala
Source: MapMan bin assignment (PLAZA 5.0)

Genes assigned to this bin (2):
- Aqoxy7G01831
- Aqoxy4G02625

MapMan bin: Vesicle trafficking > post-Golgi trafficking > target membrane fusion > membrane fusion complexes > Qa-type SNARE components > SYP3-group component
Identifier: 22.3.5.1.1.3
Parent bin: Vesicle trafficking > post-Golgi trafficking > target membrane fusion > membrane fusion complexes > Qa-type SNARE components
